Clusters of the STRING functional association network
Organism: Yarrowia lipolytica CLIB122

Mixed, incl. (1->6)-beta-D-glucan metabolic process, and RAVE complex: YALI0_F27269g, YALI0_F17490g, YALI0_F12331g, YALI0_F10615g, YALI0_F06791g, YALI0_E30855g, YALI0_E14487g, YALI0_E04312g, YALI0_D12540g, YALI0_D12496g, YALI0_D07106g, BIG1, YALI0_C20911g, YALI0_C16709g, YALI0_C14190g, YALI0_C02937g, YALI0_B04378g, ROT1
(1->6)-beta-D-glucan metabolic process: YALI0_F17490g, BIG1, YALI0_C14190g, YALI0_C02937g, ROT1
Mixed, incl. Regulation of inclusion body assembly, and Response to pH: YALI0_F10615g, YALI0_F06791g, YALI0_E30855g, YALI0_E04312g, YALI0_D12540g
Mixed, incl. Helix loop helix domain, and DNA replication-dependent chromatin assembly: YALI0_F31933g, YALI0_F21637g, YALI0_F17908g, YALI0_F11979g, YALI0_F11487g, YALI0_F05126g, YALI0_F00968g, HIR1, YALI0_E11363g, YALI0_D24321g, YALI0_D15334g, HIR3, YALI0_D04114g, YALI0_C20757g, YALI0_C16665g, YALI0_C13178g, YALI0_C09232g, YALI0_C04818g, YALI0_C03564g, RBD2, YALI0_B15015g, APTH1_YARLI, YALI0_A14454g, RTT106, ASF1
Mixed, incl. DNA replication-dependent chromatin assembly, and Formation of Senescence-Associated Heterochromatin Foci (SAHF): YALI0_F21637g, YALI0_F17908g, YALI0_F00968g, HIR1, YALI0_E11363g, YALI0_D24321g, HIR3, YALI0_C20757g, YALI0_C13178g, YALI0_C04818g, YALI0_C03564g, RBD2, YALI0_B15015g, APTH1_YARLI, YALI0_A14454g, RTT106, ASF1
Formation of Senescence-Associated Heterochromatin Foci (SAHF), and CAF-1 complex: YALI0_F21637g, YALI0_F17908g, HIR1, HIR3, YALI0_B15015g, ASF1
Sterol-sensing domain, and Helix loop helix domain: YALI0_F00968g, YALI0_C20757g, YALI0_C13178g, YALI0_C03564g, YALI0_A14454g
Helix loop helix domain, and Collagen chain trimerization: YALI0_F11979g, YALI0_F11487g, YALI0_F05126g, YALI0_D15334g, YALI0_C09232g
Mixed, incl. Integrase, catalytic core, and Myb domain: YALI0_B06105g, YALI0_E14388g2, YALI0_E14388g1, YALI0_A10395g, YALI0_F27819g, YALI0_F14531g, YALI0_F07777g, YALI0_F04213g, YALI0_F03795g, YALI0_E34980g, YALI0_E31537g, YALI0_E13376g, YALI0_D26147g, YALI0_D18084g, YALI0_D15158g, YALI0_D07392g, TRM5, YALI0_C09933g, YALI0_C02629g, YALI0_B20460g, YALI0_B13992g, YALI0_B06446g, YALI0_B06303g, YALI0_A16214g, YALI0_A08932g, YALI0_A06105g, YALI0_A02431g
Mixed, incl. Integrase, catalytic core, and Carbohydrate-binding WSC: YALI0_B06105g, YALI0_E14388g2, YALI0_E14388g1, YALI0_A10395g, YALI0_F27819g, YALI0_F07777g, YALI0_F04213g, YALI0_E34980g, YALI0_D15158g, YALI0_D07392g, YALI0_C02629g, YALI0_B13992g, YALI0_B06446g, YALI0_B06303g, YALI0_A16214g, YALI0_A08932g, YALI0_A06105g
Integrase, catalytic core, and Carbohydrate-binding WSC: YALI0_B06105g, YALI0_E14388g2, YALI0_A10395g, YALI0_F27819g, YALI0_F04213g, YALI0_E34980g, YALI0_D15158g, YALI0_B13992g, YALI0_B06303g, YALI0_A16214g, YALI0_A06105g
Carbohydrate-binding WSC, and Integrase zinc-binding domain: YALI0_B06105g, YALI0_A10395g, YALI0_F27819g, YALI0_F04213g, YALI0_B06303g, YALI0_A16214g
Mixed, incl. Nuclear body, and Regulation of protein complex stability: YALI0_F14531g, YALI0_F03795g, YALI0_E31537g, YALI0_D18084g, YALI0_B20460g, YALI0_A02431g
Mixed, incl. Septin-type guanine nucleotide-binding (G) domain, and Glycosyl transferase, family 15: YALI0_F32043g, YALI0_F26873g, YALI0_F25817g, YALI0_F24167g, YALI0_F09009g, YALI0_E27027g, YALI0_E17765g, YALI0_E15510g, YALI0_E01892g, YALI0_D27148g, YALI0_D23595g, YALI0_D18436g, ATG26, YALI0_D05041g, YALI0_D04554g, YALI0_D03575g, YALI0_C23496g, YALI0_C21087g, YALI0_C18447g, YALI0_C07150g, YALI0_C04774g, YALI0_B01672g, YALI0_A21351g, YALI0_A06589g
Mixed, incl. Septin-type guanine nucleotide-binding (G) domain, and Surface antigen D15-like: YALI0_F32043g, YALI0_F26873g, YALI0_F09009g, YALI0_E17765g, YALI0_E15510g, YALI0_D27148g, YALI0_D23595g, YALI0_D18436g, ATG26, YALI0_D05041g, YALI0_D04554g, YALI0_C23496g, YALI0_C21087g, YALI0_C18447g, YALI0_C07150g, YALI0_C04774g, YALI0_A21351g
Mixed, incl. Surface antigen D15-like, and Helicase conserved C-terminal domain: YALI0_F32043g, YALI0_E15510g, YALI0_D05041g, YALI0_D04554g, YALI0_C23496g, YALI0_C07150g, YALI0_A21351g
Septin-type guanine nucleotide-binding (G) domain: YALI0_F26873g, YALI0_F09009g, YALI0_D27148g, YALI0_D23595g, YALI0_C21087g, YALI0_C18447g, YALI0_C04774g
Glycosyl transferase, family 15, and COPII receptor activity: YALI0_E27027g, YALI0_E01892g, YALI0_D03575g, YALI0_B01672g, YALI0_A06589g
DNA N-glycosylase activity, and DNA-(apurinic or apyrimidinic site) endonuclease activity: YALI0_F07623g, YALI0_F06072g, NTG1, YALI0_F03003g, YALI0_D05687g, UNG1, YALI0_C12144g, YALI0_C07436g, YALI0_B14080g, YALI0_B12870g
Transition metal ion transmembrane transporter activity, and Copper: YALI0_B18298g, YL139_YARLI, CRF1, CCS1, YALI0_F21659g, YALI0_F19734g, YALI0_F17974g, YALI0_F15411g, YALI0_F07106g, YALI0_F04312g, YALI0_F00176g, YALI0_E15796g, SOD1, YALI0_E09015g, YALI0_E00748g, YALI0_E00308g, YALI0_D27038g, YALI0_D26818g, YALI0_D23265g, YALI0_D20306g, YALI0_D19008g, YALI0_D08382g, YALI0_D07304g, YALI0_D07282g, YALI0_D06754g, YALI0_D06688g, YALI0_D00759g, YALI0_C20053g, YALI0_C18359g, YALI0_C12254g, YALI0_C12100g, YALI0_C04411g, YALI0_C04136g, YALI0_B13112g, YALI0_B02684g, YALI0_B02552g, YALI0_A20273g, YALI0_A04917g, YALI0_A02959g, YALI0_A00979g
Transition metal ion transmembrane transporter activity, and Copper: YALI0_B18298g, YL139_YARLI, CRF1, CCS1, YALI0_F19734g, YALI0_F17974g, YALI0_F15411g, YALI0_F04312g, YALI0_F00176g, YALI0_E15796g, SOD1, YALI0_E00748g, YALI0_D27038g, YALI0_D26818g, YALI0_D23265g, YALI0_D20306g, YALI0_D19008g, YALI0_D07304g, YALI0_D07282g, YALI0_D06754g, YALI0_D06688g, YALI0_D00759g, YALI0_C18359g, YALI0_C12254g, YALI0_C04411g, YALI0_C04136g, YALI0_B13112g, YALI0_B02684g, YALI0_B02552g, YALI0_A20273g, YALI0_A04917g, YALI0_A00979g
Copper ion binding, and Iron ion transmembrane transporter activity: YALI0_B18298g, YL139_YARLI, CRF1, CCS1, YALI0_E15796g, SOD1, YALI0_D27038g, YALI0_D26818g, YALI0_D23265g, YALI0_D20306g, YALI0_D07304g, YALI0_D07282g, YALI0_D06754g, YALI0_D06688g, YALI0_C04411g, YALI0_C04136g, YALI0_B02684g, YALI0_A20273g, YALI0_A04917g
Ferroxidase complex, and Heavy-metal-associated domain: YALI0_B18298g, CRF1, CCS1, YALI0_E15796g, SOD1, YALI0_D27038g, YALI0_D07304g, YALI0_D07282g, YALI0_D06754g, YALI0_D06688g, YALI0_B02684g, YALI0_A20273g, YALI0_A04917g
Heavy-metal-associated domain, and Copper fist DNA-binding domain: YALI0_B18298g, CRF1, CCS1, YALI0_E15796g, SOD1, YALI0_D27038g, YALI0_B02684g
Ferroxidase complex: YALI0_D07304g, YALI0_D07282g, YALI0_D06754g, YALI0_D06688g, YALI0_A04917g
DNA-(apurinic or apyrimidinic site) endonuclease activity: YALI0_F07623g, NTG1, YALI0_C12144g, YALI0_C07436g, YALI0_B12870g
Zinc ion transmembrane transporter activity, and Cation efflux protein, cytoplasmic domain superfamily: YALI0_F19734g, YALI0_F17974g, YALI0_F15411g, YALI0_F04312g, YALI0_F00176g, YALI0_E00748g, YALI0_D19008g, YALI0_D00759g, YALI0_C18359g, YALI0_C12254g, YALI0_B02552g, YALI0_A00979g
Zinc ion transmembrane transporter activity: YALI0_F04312g, YALI0_F00176g, YALI0_D19008g, YALI0_C18359g, YALI0_B02552g, YALI0_A00979g
Transmembrane amino acid transporter protein, and glycerol-3-phosphate transmembrane transport: YALI0_F21659g, YALI0_F07106g, YALI0_E00308g, YALI0_D08382g, YALI0_C12100g
Mixed, incl. FAD-binding 8, and Protein of unknown function DUF3112: IML2, YALI0_F22165g, AIM14, YALI0_F11825g, YALI0_F07040g, YALI0_F01386g, YALI0_E35112g, YALI0_E12881g, YALI0_E09955g, YALI0_E09867g, YALI0_E08096g, YALI0_E06083g, YALI0_E01958g, YALI0_D26532g, YALI0_D26081g, YALI0_D18898g, AIM9, YALI0_D13904g, YALI0_D05863g, YALI0_D05005g, YALI0_D03135g, GWT1, YALI0_C10208g, YALI0_B19184g, YALI0_B17292g, MTC6, YALI0_B15972g, YALI0_B15818g, YALI0_B13134g, YALI0_B10846g, YALI0_B09713g, YALI0_B09251g, YALI0_B05478g, YALI0_B04950g
Mostly uncharacterized, incl. Oxidoreductase activity, acting on metal ions, NAD or NADP as acceptor, and Positive regulation of small molecule metabolic process: IML2, YALI0_F22165g, YALI0_E12881g, YALI0_E09955g, YALI0_E09867g, YALI0_E06083g, YALI0_E01958g, YALI0_D26532g, AIM9, YALI0_D13904g, YALI0_D05863g, YALI0_D05005g, YALI0_D03135g, YALI0_C10208g, YALI0_B17292g, MTC6, YALI0_B15818g, YALI0_B10846g, YALI0_B09713g, YALI0_B05478g, YALI0_B04950g
Mixed, incl. Oxidoreductase activity, acting on metal ions, NAD or NADP as acceptor, and Positive regulation of small molecule metabolic process: YALI0_F22165g, YALI0_E12881g, YALI0_E06083g, AIM9, YALI0_D13904g, YALI0_D05863g, YALI0_D05005g, YALI0_D03135g, YALI0_C10208g, YALI0_B17292g, YALI0_B15818g, YALI0_B10846g, YALI0_B09713g, YALI0_B05478g
Mixed, incl. Oxidoreductase activity, acting on metal ions, NAD or NADP as acceptor, and Response to oxygen levels: YALI0_F22165g, YALI0_E06083g, YALI0_D05005g, YALI0_B17292g, YALI0_B15818g, YALI0_B10846g, YALI0_B09713g
Mixed, incl. Fermentation, and RAS processing: YALI0_E09955g, YALI0_E09867g, YALI0_E01958g, YALI0_D26532g, MTC6
FAD-binding 8, and Phospholipase D activity: AIM14, YALI0_F11825g, YALI0_F07040g, YALI0_F01386g, YALI0_E35112g, YALI0_D18898g, GWT1, YALI0_B19184g, YALI0_B15972g, YALI0_B13134g, YALI0_B09251g
Mixed, incl. Phospholipase D activity, and LIM domain: YALI0_F01386g, YALI0_D18898g, GWT1, YALI0_B19184g, YALI0_B15972g, YALI0_B09251g
Mixed, incl. Proteinase K-like catalytic domain, and Ion transport by P-type ATPases: YALI0_E04169g, YALI0_A09262g, PMR1, YALI0_F24453g, YALI0_F21967g, YALI0_F20834g, YALI0_F20020g, YALI0_F19646g, YALI0_F18436g, YALI0_F18040g, YALI0_F05434g, YALI0_F02475g, YALI0_F02321g, YALI0_F01122g, YALI0_E34551g, YALI0_E34243g, YALI0_E34221g, YALI0_E33869g, YALI0_E31339g, YALI0_E28875g, YALI0_E24145g, YALI0_E19338g, YALI0_E17105g, YALI0_E15334g, YALI0_E13343g, YALI0_E11121g, DML1, YALI0_E03234g, YALI0_E02156g, YALI0_D24233g, YALI0_D12078g, YALI0_D06864g, YALI0_D05841g, YALI0_D04873g, YALI0_D02981g, YALI0_D01463g, YALI0_C20691g, YALI0_C15532g, YALI0_C14652g, YALI0_C07304g, YALI0_C04884g, YALI0_C00759g, YALI0_C00495g, YALI0_B22990g, YALI0_B22880g, YALI0_B22858g, YALI0_B19316g, YALI0_B18194g, YALI0_B17864g, YALI0_B09273g, YALI0_B02794g, YALI0_A16291g, YALI0_A14630g, YALI0_A10208g, YALI0_A08360g, YALI0_A06435g, YALI0_A01023g, YALI0_E04158g
Proteinase K-like catalytic domain, and ATPase-coupled intramembrane lipid transporter activity: YALI0_E04169g, YALI0_A09262g, YALI0_F24453g, YALI0_F20834g, YALI0_F19646g, YALI0_F18436g, YALI0_F05434g, YALI0_F02475g, YALI0_F01122g, YALI0_E34551g, YALI0_E33869g, YALI0_E31339g, YALI0_E28875g, YALI0_E24145g, YALI0_E17105g, YALI0_D12078g, YALI0_D06864g, YALI0_D02981g, YALI0_C20691g, YALI0_C15532g, YALI0_C14652g, YALI0_C00495g, YALI0_B22990g, YALI0_B22880g, YALI0_B22858g, YALI0_B19316g, YALI0_B18194g, YALI0_B02794g, YALI0_A14630g, YALI0_A10208g, YALI0_A08360g, YALI0_A06435g, YALI0_E04158g
Proteinase K-like catalytic domain, and Immune response: YALI0_A09262g, YALI0_F24453g, YALI0_F20834g, YALI0_F19646g, YALI0_F05434g, YALI0_E31339g, YALI0_E28875g, YALI0_D02981g, YALI0_C20691g, YALI0_B22990g, YALI0_B19316g, YALI0_B18194g, YALI0_B02794g, YALI0_A14630g, YALI0_A10208g, YALI0_A08360g, YALI0_A06435g
Proteinase K-like catalytic domain, and Immune response: YALI0_A09262g, YALI0_F24453g, YALI0_F19646g, YALI0_F05434g, YALI0_C20691g, YALI0_B22990g, YALI0_B19316g, YALI0_B18194g, YALI0_A14630g, YALI0_A10208g, YALI0_A08360g, YALI0_A06435g
